A KEGG organism pathway
Organism: Polaribacter cellanae (Prokaryotes > Bacteria > Bacteroidota > Polaribacter)
Genes are placed on KEGG's reference pathway by orthology. The organism may not use every step.
Only part of this genome's gene assignments is listed here.

[Genes]
- J3359_16455: 50S ribosomal protein L10 [K02864]
- rplK (J3359_16445): large subunit ribosomal protein L11 [K02867]
- rplN (J3359_06730): large subunit ribosomal protein L14 [K02874]
- rplO (J3359_06685): large subunit ribosomal protein L15 [K02876]
- rplP (J3359_06745): large subunit ribosomal protein L16 [K02878]
- rplQ (J3359_06645): large subunit ribosomal protein L17 [K02879]
- rplR (J3359_06700): large subunit ribosomal protein L18 [K02881]
- rplT (J3359_05575): large subunit ribosomal protein L20 [K02887]
- rplU (J3359_07635): large subunit ribosomal protein L21 [K02888]
- rplV (J3359_06755): large subunit ribosomal protein L22 [K02890]
- rplW (J3359_06770): large subunit ribosomal protein L23 [K02892]
- rplX (J3359_06725): large subunit ribosomal protein L24 [K02895]
- J3359_08200: 50S ribosomal protein L25/general stress protein Ctc [K02897]
- rpmA (J3359_07630): large subunit ribosomal protein L27 [K02899]
- rpmC (J3359_06740): large subunit ribosomal protein L29 [K02904]
- rplC (J3359_06780): large subunit ribosomal protein L3 [K02906]
- rpmD (J3359_06690): large subunit ribosomal protein L30 [K02907]
- J3359_06555: type B 50S ribosomal protein L31 [K02909]
- rpmF (J3359_13210): large subunit ribosomal protein L32 [K02911]
- rpmG (J3359_04945): large subunit ribosomal protein L33 [K02913]
- rpmH (J3359_00960): large subunit ribosomal protein L34 [K02914]
- rpmI (J3359_05570): large subunit ribosomal protein L35 [K02916]
- ykgO (J3359_06670): large subunit ribosomal protein L36 [K02919]
- rplD (J3359_06775): large subunit ribosomal protein L4 [K02926]
- rplE (J3359_06720): large subunit ribosomal protein L5 [K02931]
- rplL (J3359_16460): large subunit ribosomal protein L7/L12 [K02935]
- J3359_14945: hypothetical protein [K02945]
- rpsK (J3359_06660): small subunit ribosomal protein S11 [K02948]
- rpsM (J3359_06665): small subunit ribosomal protein S13 [K02952]
- rpsN (J3359_06715): small subunit ribosomal protein S14 [K02954]
- rpsO (J3359_13730): small subunit ribosomal protein S15 [K02956]
- rpsQ (J3359_06735): small subunit ribosomal protein S17 [K02961]
- rpsS (J3359_06760): small subunit ribosomal protein S19 [K02965]
- rpsB (J3359_08945): small subunit ribosomal protein S2 [K02967]
- rpsC (J3359_06750): small subunit ribosomal protein S3 [K02982]
- rpsD (J3359_06655): small subunit ribosomal protein S4 [K02986]
- rpsE (J3359_06695): small subunit ribosomal protein S5 [K02988]
- rpsG (J3359_06800): small subunit ribosomal protein S7 [K02992]
- rpsH (J3359_06710): small subunit ribosomal protein S8 [K02994]
- rpsI (J3359_08950): small subunit ribosomal protein S9 [K02996]

Name of this pathway: Ribosome - Polaribacter cellanae
KEGG pathway pcea03010
Class: Genetic Information Processing > Translation
